Organism: Fluviispira multicolorata. Proteins placed by automatic annotation (unreviewed entries).

Member: ribonucleoside-diphosphate reductase (EC 1.17.4.1). Genes: GCL57_02095 (A0A833N348), GCL57_02090 (A0A833N571)
  a 2'-deoxyribonucleoside 5'-diphosphate + [thioredoxin]-disulfide + H2O = a ribonucleoside 5'-diphosphate + [thioredoxin]-dithiol [RHEA:23252]

Pathway: DNA replication (genetic information processing) in Fluviispira multicolorata.
